Biotin biosynthesis in Nocardia amikacinitolerans

Class: Cofactor biosynthesis. Proteins placed by automatic annotation (unreviewed entries).

Sub-pathway: 7,8-diaminononanoate from 8-amino-7-oxononanoate (SAM route)
Step 1 of 1: adenosylmethionine--8-amino-7-oxononanoate transaminase (EC 2.6.1.62). Genes: bioA (SAMN04244553_3950, A0A285LUJ6)
  (8S)-8-amino-7-oxononanoate + S-adenosyl-L-methionine = S-adenosyl-4-methylsulfanyl-2-oxobutanoate + (7R,8S)-7,8-diammoniononanoate [RHEA:16861]

Sub-pathway: biotin from 7,8-diaminononanoate
Step 1 of 2: dethiobiotin synthase (EC 6.3.3.3). Genes: bioD (SAMN04244553_3952, A0A285LRE7)
  (7R,8S)-7,8-diammoniononanoate + CO2 + ATP = (4R,5S)-dethiobiotin + ADP + phosphate + 3 H(+) [RHEA:15805]
Step 2 of 2: biotin synthase (EC 2.8.1.6). Genes: bioB (SAMN04244553_0011, A0A285LZX0)
  (4R,5S)-dethiobiotin + (sulfur carrier)-SH + 2 reduced [2Fe-2S]-[ferredoxin] + 2 S-adenosyl-L-methionine = (sulfur carrier)-H + biotin + 2 5'-deoxyadenosine + 2 L-methionine + 2 oxidized [2Fe-2S]-[ferredoxin] [RHEA:22060]
